Protein lipoylation via endogenous pathway in Candidatus Manganitrophus noduliformans

Class: Protein modification. Proteins placed by automatic annotation (unreviewed entries).

Sub-pathway: protein N(6)-(lipoyl)lysine from octanoyl-[acyl-carrier-protein]
Step 2 of 2: lipoyl synthase (EC 2.8.1.8). Genes: lipA (MNODULE_00295, A0A7X6DL38)
  [[Fe-S] cluster scaffold protein carrying a second [4Fe-4S](2+) cluster] + N(6)-octanoyl-L-lysyl-[protein] + 2 oxidized [2Fe-2S]-[ferredoxin] + 2 S-adenosyl-L-methionine + 4 H(+) = [[Fe-S] cluster scaffold protein] + N(6)-[(R)-dihydrolipoyl]-L-lysyl-[protein] + 4 Fe(3+) + 2 hydrogen sulfide + 2 5'-deoxyadenosine + 2 L-methionine + 2 reduced [2Fe-2S]-[ferredoxin] [RHEA:16585]
